Aminoacyl-tRNA synthetases in Plautia stali symbiont

Genome GCA_000180175.2 (Gammaproteobacteria); 21 of 26 orthologous groups present.

- AlaS, Alanyl-tRNA synthetase (COG0013; EC 6.1.1.7): E05_32690 (BAN98035.1, 875 aa)
- AsnS, Aspartyl/asparaginyl-tRNA synthetase (COG0017; EC 6.1.1.22): E05_10810 (BAN95847.1, 466 aa)
- ArgS, Arginyl-tRNA synthetase (COG0018; EC 6.1.1.19): E05_14450 (BAN96211.1, 576 aa)
- AspS, Aspartyl-tRNA synthetase (COG0173; EC 6.1.1.12): E05_14580 (BAN96224.1, 593 aa)
- CysS, Cysteinyl-tRNA synthetase (COG0215; EC 6.1.1.16): E05_47970 (BAN99563.1, 461 aa)
- GatA, Asp-tRNAAsn/Glu-tRNAGln amidotransferase A subunit or related amidase (COG0154; EC 6.3.5.7): E05_03720 (BAN95138.1, 465 aa), E05_04870 (BAN95253.1, 216 aa), E05_05080 (BAN95274.1, 70 aa), E05_05090 (BAN95275.1, 228 aa), E05_21380 (BAN96904.1, 598 aa)
- GlyS, Glycyl-tRNA synthetase beta subunit (COG0751; EC 6.1.1.14): E05_28180 (BAN97584.1, 689 aa)
- GlyQ, Glycyl-tRNA synthetase alpha subunit (COG0752; EC 6.1.1.14): E05_28190 (BAN97585.1, 301 aa)
- HisS, Histidyl-tRNA synthetase (COG0124; EC 6.1.1.21): E05_26670 (BAN97433.1, 424 aa)
- IleS, Isoleucyl-tRNA synthetase (COG0060; EC 6.1.1.5): E05_44290 (BAN99195.1, 939 aa)
- LeuS, Leucyl-tRNA synthetase (COG0495; EC 6.1.1.4): E05_07660 (BAN95532.1, 563 aa), E05_07670 (BAN95533.1, 312 aa)
- LysU, Lysyl-tRNA synthetase (class II) (COG1190; EC 6.1.1.6): E05_47030 (BAN99469.1, 506 aa)
- MetG, Methionyl-tRNA synthetase (COG0143; EC 6.1.1.10): E05_24320 (BAN97198.1, 652 aa)
- PheS, Phenylalanyl-tRNA synthetase alpha subunit (COG0016; EC 6.1.1.20): E05_12340 (BAN96000.1, 327 aa)
- PheT, Phenylalanyl-tRNA synthetase beta subunit (COG0072; EC 6.1.1.20): E05_12350 (BAN96001.1, 795 aa)
- ProS, Prolyl-tRNA synthetase (COG0442; EC 6.1.1.15): E05_03480 (BAN95114.1, 572 aa)
- SerS, Seryl-tRNA synthetase (COG0172; EC 6.1.1.11): E05_10450 (BAN95811.1, 430 aa)
- TrpS, Tryptophanyl-tRNA synthetase (COG0180; EC 6.1.1.2): E05_41250 (BAN98891.1, 334 aa)
- TyrS, Tyrosyl-tRNA synthetase (COG0162; EC 6.1.1.1): E05_12900 (BAN96056.1, 424 aa)
- ThrS, Threonyl-tRNA synthetase (COG0441; EC 6.1.1.3): E05_12300 (BAN95996.1, 642 aa)
- ValS, Valyl-tRNA synthetase (COG0525; EC 6.1.1.9): E05_18760 (BAN96642.1, 951 aa)
Not found in this genome: GatB (COG0064), GatC (COG0721), GRS1 (COG0423), LysS (COG1384), SepRS (COG2024)
